23S rRNA modification in Methylotuvimicrobium alcaliphilum 20Z

Genome GCF_000968535.2 (Gammaproteobacteria); 8 of 12 orthologous groups present.

- RlmE, 23S rRNA U2552 (ribose-2'-O)-methylase RlmE/FtsJ (COG0293; EC 2.1.1.166): MEALZ_RS08855 (WP_014148287.1, 205 aa)
  uridine(2552) in 23S rRNA + S-adenosyl-L-methionine = 2'-O-methyluridine(2552) in 23S rRNA + S-adenosyl-L-homocysteine + H(+)
- RlmH, 23S rRNA pseudoU1915 N3-methylase RlmH (COG1576; EC 2.1.1.177): MEALZ_RS17050 (WP_026130333.1, 156 aa)
  pseudouridine(1915) in 23S rRNA + S-adenosyl-L-methionine = N(3)-methylpseudouridine(1915) in 23S rRNA + S-adenosyl-L-homocysteine + H(+)
- RlmJ, 23S rRNA A2030 N6-methylase RlmJ (COG2961; EC 2.1.1.266): MEALZ_RS18865 (WP_014150253.1, 279 aa)
  adenosine(2030) in 23S rRNA + S-adenosyl-L-methionine = N(6)-methyladenosine(2030) in 23S rRNA + S-adenosyl-L-homocysteine + H(+)
- RlmK, 23S rRNA G2069 N7-methylase RlmK or C1962 C5-methylase RlmI (COG1092; EC 2.1.1.264): MEALZ_RS04895 (WP_014147497.1, 730 aa), MEALZ_RS11265 (WP_014148763.1, 398 aa), MEALZ_RS18995 (WP_014150274.1, 246 aa)
  guanosine(2069) in 23S rRNA + S-adenosyl-L-methionine = N(2)-methylguanosine(2069) in 23S rRNA + S-adenosyl-L-homocysteine + H(+)
- RlmL, 23S rRNA G2445 N2-methylase RlmL (COG0116; EC 2.1.1.173): MEALZ_RS04895 (WP_014147497.1, 730 aa)
  guanosine(2445) in 23S rRNA + S-adenosyl-L-methionine = N(2)-methylguanosine(2445) in 23S rRNA + S-adenosyl-L-homocysteine + H(+)
- RlmN, 23S rRNA A2503 and tRNA A37 adenine C2-methylase RlmN (COG0820; EC 2.1.1.192): MEALZ_RS02465 (WP_014147007.1, 370 aa), MEALZ_RS05120 (WP_014147541.1, 345 aa)
  (1) adenosine(2503) in 23S rRNA + 2 reduced [2Fe-2S]-[ferredoxin] + 2 S-adenosyl-L-methionine = 2-methyladenosine(2503) in 23S rRNA + 5'-deoxyadenosine + L-methionine + 2 oxidized [2Fe-2S]-[ferredoxin] + S-adenosyl-L-homocysteine. (2) adenosine(37) in tRNA + 2 reduced [2Fe-2S]-[ferredoxin] + 2 S-adenosyl-L-methionine = 2-methyladenosine(37) in tRNA + 5'-deoxyadenosine + L-methionine + 2 oxidized [2Fe-2S]-[ferredoxin] + S-adenosyl-L-homocysteine
- RlhA, 23S rRNA C2501 and tRNA U34 5'-hydroxylation protein RlhA/YrrN/YrrO (COG0826): MEALZ_RS02015 (WP_014146916.1, 446 aa)
- RluA, 23S rRNA- or tRNA-specific pseudouridine synthase RluA (COG0564; EC 5.4.99.28;EC 5.4.99.29): MEALZ_RS05935 (WP_014147706.1, 314 aa), MEALZ_RS15225 (WP_014149543.1, 318 aa)
  uridine(32) in tRNA = pseudouridine(32) in tRNA; uridine(746) in 23S rRNA = pseudouridine(746) in 23S rRNA
Not found in this genome: RlmF (COG3129), RlmM (COG2933), MrnC (COG1939), YhaM (COG3481)
